Organism: Devosia ginsengisoli. Proteins placed by automatic annotation (unreviewed entries).

Member: phosphatidylglycerol--prolipoprotein diacylglyceryl transferase (EC 2.5.1.145). Genes: lgt (FPZ08_10075, A0A5B8LRY5)
  L-cysteinyl-[prolipoprotein] + a 1,2-diacyl-sn-glycero-3-phospho-(1'-sn-glycerol) = an S-1,2-diacyl-sn-glyceryl-L-cysteinyl-[prolipoprotein] + sn-glycerol 1-phosphate + H(+) [RHEA:56712]

Pathway: lipoprotein biosynthesis (diacylglyceryl transfer) (protein modification) in Devosia ginsengisoli.
